A KEGG organism pathway
Organism: Malurus melanocephalus (red-backed fairy wren) (Eukaryotes > Animals > Birds > Passeriformes)
Projected from a reference pathway through KEGG orthologs, so not all of it need apply to this organism.

## Interactions and regulation (reference wiring, genes placed by orthology)
  SEC13/SEC31B/SEC31A binds SEC23B group (SEC23B, SEC23A, SEC24B, SEC24A, SEC24D, SEC24C) and SAR1B/SAR1A.
  ERO1B/130585682 [ERO1L]/130586571 [ERO1L] activates P4HB group (P4HB, PDIA4, PDIA6, ERP29, TXNDC5).
  SVIP inhibits UBXN4 group (UBXN4, UBXN2A, UBXN6, NSFL1C) and NPLOC4.
  SVIP binds VCP.
  UBXN4 group binds VCP.
  NPLOC4 binds VCP and UFD1.
  EIF2AK3 phosphorylates EIF2S1.
  EIF2AK3 activates NFE2L2.
  EIF2S1 activates ATF4.
  WFS1 inhibits 130579969 [ATF6A].
  ERN1/ERN2 activates TRAF2 and XBP1.
  TRAF2 activates MAP3K5.
  MAP3K5 activates 130587083 [MAP2K7].
  130587083 [MAP2K7] activates MAPK8/MAPK10/MAPK9.
  BCL2 inhibits BAX.
  BAX activates CAPN11/CAPN2/130588003 [CAPN1].

## Genes
  SEC61A2 (130585393): protein transport protein Sec61 subunit alpha [K10956]
  SEC61A1 (130589093): protein transport protein Sec61 subunit alpha [K10956]
  SEC61B (130574860): protein transport protein Sec61 subunit beta isoform X1 [K09481]
  SEC61G (130573113): protein transport protein Sec61 subunit gamma [K07342]
  SEC62 (130575490): translocation protein SEC62 [K12275]
  SEC63 (130589031): translocation protein SEC63 homolog isoform X1 [K09540]
  RPN1 (130589089): dolichyl-diphosphooligosaccharide--protein glycosyltransferase subunit 1 [K12666]
  RPN2 (130580706): dolichyl-diphosphooligosaccharide--protein glycosyltransferase subunit 2 isoform X1 [K12667]
  DAD1 (130586680): dolichyl-diphosphooligosaccharide--protein glycosyltransferase subunit DAD1 [K12668]
  DDOST (130581840): dolichyl-diphosphooligosaccharide--protein glycosyltransferase 48 kDa subunit [K12670]
  STT3B (130581737): dolichyl-diphosphooligosaccharide--protein glycosyltransferase subunit STT3B [K07151; EC 2.4.99.18]
  STT3A (130583018): dolichyl-diphosphooligosaccharide--protein glycosyltransferase subunit STT3A [K07151; EC 2.4.99.18]
  MAGT1 (130575901): magnesium transporter protein 1 isoform X1 [K19478]
  TUSC3 (130578813): tumor suppressor candidate 3 [K19478]
  OSTC (130576223): oligosaccharyltransferase complex subunit OSTC [K26501]
  TMEM258 (130580069): LOW QUALITY PROTEIN: transmembrane protein 258 [K26502]
  MOGS (130575451): mannosyl-oligosaccharide glucosidase [K01228; EC 3.2.1.106]
  CKAP4 (130583374): cytoskeleton-associated protein 4 [K13999]
  RRBP1 (130581294): ribosome-binding protein 1 isoform X1 [K14000]
  SIL1 (130580910): nucleotide exchange factor SIL1 [K14001]
  HYOU1 (130581098): hypoxia up-regulated protein 1 [K09486]
  HSPA5 (130577496): endoplasmic reticulum chaperone BiP [K09490; EC 5.6.1.10]
  DNAJB11 (130583125): dnaJ homolog subfamily B member 11 [K09517]
  DNAJC1 (130583996): dnaJ homolog subfamily C member 1 [K09521]
  DNAJC3 (130573647): dnaJ homolog subfamily C member 3 [K09523]
  DNAJC10 (130572221): dnaJ homolog subfamily C member 10 isoform X1 [K09530; EC 1.8.4.-]
  HSP90B1 (130586542): endoplasmin [K09487]
  CANX (130579330): calnexin [K08054]
  PDIA3 (130585740): protein disulfide-isomerase A3 [K08056; EC 5.3.4.1]
  CALR (130588090): calreticulin [K08057]
  MAN1A1 (130575221): mannosyl-oligosaccharide 1,2-alpha-mannosidase IA [K01230; EC 3.2.1.113]
  MAN1A2 (130582286): mannosyl-oligosaccharide 1,2-alpha-mannosidase IB [K01230; EC 3.2.1.113]
  MAN1C1 (130583289): mannosyl-oligosaccharide 1,2-alpha-mannosidase IC [K01230; EC 3.2.1.113]
  MAN1B1 (130584229): endoplasmic reticulum mannosyl-oligosaccharide 1,2-alpha-mannosidase [K23741; EC 3.2.1.209]
  LMAN2 (130580791): vesicular integral-membrane protein VIP36 [K10082]
  LMAN1 (130583853): protein ERGIC-53 isoform X1 [K10080]
  SAR1B (130576565): GTP-binding protein SAR1b [K07953; EC 3.6.5.-]
  SAR1A (130582425): GTP-binding protein SAR1a [K07953; EC 3.6.5.-]
  SEC13 (130583619): protein SEC13 homolog [K14004]
  SEC31B (130578780): protein transport protein Sec31B isoform X1 [K14005]
  SEC31A (130584104): protein transport protein Sec31A isoform X1 [K14005]
  SEC23B (130581300): protein transport protein Sec23B [K14006]
  SEC23A (130574973): protein transport protein Sec23A [K14006]
  SEC24B (130576226): protein transport protein Sec24B isoform X1 [K14007]
  SEC24A (130576564): protein transport protein Sec24A [K14007]
  SEC24D (130583920): protein transport protein Sec24D isoform X1 [K14007]
  SEC24C (130579916): protein transport protein Sec24C isoform X1 [K14007]
  UGGT1 (130580564): UDP-glucose:glycoprotein glucosyltransferase 1 [K11718; EC 2.4.1.-]
  UGGT2 (130573646): UDP-glucose:glycoprotein glucosyltransferase 2 isoform X1 [K11718; EC 2.4.1.-]
  EDEM1 (130583955): ER degradation-enhancing alpha-mannosidase-like protein 1 [K10084]
  EDEM2 (130583567): ER degradation-enhancing alpha-mannosidase-like protein 2 [K10085]
  EDEM3 (130582063): ER degradation-enhancing alpha-mannosidase-like protein 3 [K10086]
  P4HB (130581987): protein disulfide-isomerase [K09580; EC 5.3.4.1]
  PDIA4 (130584533): protein disulfide-isomerase A4 isoform X1 [K09582; EC 5.3.4.1]
  PDIA6 (130576099): protein disulfide-isomerase A6 [K09584; EC 5.3.4.1]
  ERP29 (130580518): endoplasmic reticulum resident protein 29 [K09586]
  TXNDC5 (130575310): thioredoxin domain-containing protein 5 isoform X1 [K13984; EC 5.3.4.1]
  130585682: ERO1-like protein alpha isoform X1 [K10950; EC 1.8.4.-]
  130586571: ERO1-like protein alpha isoform X1 [K10950; EC 1.8.4.-]
  ERO1B (130588793): ERO1-like protein beta isoform X1 [K10976; EC 1.8.4.-]
  OS9 (130587549): protein OS-9 [K10088]
  ERLEC1 (130582974): endoplasmic reticulum lectin 1 [K14008]
  SSR1 (130575315): translocon-associated protein subunit alpha isoform X1 [K13249]
  130586505: translocon-associated protein subunit gamma [K13251]
  SSR3 (130583816): translocon-associated protein subunit gamma [K13251]
  SSR4 (130588216): translocon-associated protein subunit delta [K04571]
  TRAM1 (130572311): translocating chain-associated membrane protein 1 isoform X1 [K14010]
  DERL1 (130574754): derlin-1 [K11519]
  DERL3 (130578050): derlin-3 isoform X1 [K13989]
  DERL2 (130579014): derlin-2 [K13989]
  UBXN4 (130573814): UBX domain-containing protein 4 [K24348]
  UBXN2A (130589200): UBX domain-containing protein 2A [K24349]
  UBXN6 (130586047): UBX domain-containing protein 6 [K14011]
  NSFL1C (130573564): NSFL1 cofactor p47 [K14012]
  SVIP (130583395): small VCP/p97-interacting protein [K14014]
  VCP (130575605): transitional endoplasmic reticulum ATPase [K13525]
  NPLOC4 (130583690): nuclear protein localization protein 4 homolog [K14015]
  UFD1 (130575302): ubiquitin recognition factor in ER-associated degradation protein 1 [K14016]
  HSPA8 (130586797): heat shock cognate 71 kDa protein [K03283]
  130585658: dnaJ homolog subfamily A member 1-like [K09502]
  DNAJA1 (130577572): dnaJ homolog subfamily A member 1 [K09502]
  DNAJA2 (130579098): dnaJ homolog subfamily A member 2 [K09503]
  130588111: dnaJ homolog subfamily B member 1-like [K09507]
  DNAJB2 (130574400): dnaJ homolog subfamily B member 2 isoform X1 [K09508]
  DNAJB12 (130582421): dnaJ homolog subfamily B member 12 [K09518]
  DNAJC5B (130581908): dnaJ homolog subfamily C member 5B [K09525]
  130588093: dnaJ homolog subfamily C member 5-like [K09525]
  DNAJC5 (130573577): dnaJ homolog subfamily C member 5 [K09525]
  HSP90AB1 (130576208): heat shock protein HSP 90-beta [K04079]
  HSP90AA1 (130573368): heat shock protein HSP 90-alpha [K04079]
  HSPH1 (130585434): heat shock protein 105 kDa isoform X1 [K09485]
  HSPA4L (130577741): heat shock 70 kDa protein 4L [K09485]
  BAG1 (130582915): BAG family molecular chaperone regulator 1 [K09555]
  BAG2 (130585673): BAG family molecular chaperone regulator 2 [K09556]
  CRYAA (130581029): alpha-crystallin A chain [K09541]
  CRYAB (130586072): alpha-crystallin B chain [K09542]
  YOD1 (130585013): ubiquitin thioesterase OTU1 [K13719; EC 3.1.2.-]
  PLAA (130572924): phospholipase A-2-activating protein isoform X1 [K14018]
  RAD23B (130579754): UV excision repair protein RAD23 homolog B [K10839]
  UBQLN1 (130575839): ubiquilin-1 isoform X1 [K04523]
  UBQLN4 (130583226): ubiquilin-4 isoform X1 [K04523]
  NGLY1 (130579128): peptide-N(4)-(N-acetyl-beta- glucosaminyl)asparagine amidase isoform X1 [K01456; EC 3.5.1.52]
  ATXN3 (130576172): ataxin-3 isoform X1 [K11863; EC 3.4.22.-]
  UBE4B (130579285): ubiquitin conjugation factor E4 B isoform X1 [K10597; EC 2.3.2.27]
  EIF2AK3 (130589245): eukaryotic translation initiation factor 2-alpha kinase 3 [K08860; EC 2.7.11.1]
  EIF2S1 (130574313): eukaryotic translation initiation factor 2 subunit 1 [K03237]
  NFE2L2 (130572197): nuclear factor erythroid 2-related factor 2 isoform X1 [K05638]
  ATF4 (130587762): cyclic AMP-dependent transcription factor ATF-4 [K04374]
  BCL2 (130577633): apoptosis regulator Bcl-2 [K02161]
  130579969: cyclic AMP-dependent transcription factor ATF-6 alpha-like [K09054]
  WFS1 (130573076): wolframin [K14020]
  MBTPS1 (130572710): membrane-bound transcription factor site-1 protease [K08653; EC 3.4.21.112]
  MBTPS2 (130583721): membrane-bound transcription factor site-2 protease [K07765; EC 3.4.24.85]
  XBP1 (130579626): LOW QUALITY PROTEIN: X-box-binding protein 1 [K09027]
  ERN1 (130575148): serine/threonine-protein kinase/endoribonuclease IRE1 isoform X1 [K08852; EC 2.7.11.1, 3.1.26.-]
  ERN2 (130576507): serine/threonine-protein kinase/endoribonuclease IRE2 [K08852; EC 2.7.11.1, 3.1.26.-]
  TRAF2 (130584583): TNF receptor-associated factor 2 isoform X1 [K03173; EC 2.3.2.27]
  MAP3K5 (130581270): mitogen-activated protein kinase kinase kinase 5 [K04426; EC 2.7.11.25]
  130587083: dual specificity mitogen-activated protein kinase kinase 7-like [K04431; EC 2.7.12.2]
  MAPK8 (130576378): mitogen-activated protein kinase 8 isoform X1 [K04440; EC 2.7.11.24]
  MAPK10 (130581501): mitogen-activated protein kinase 10 isoform X1 [K04440; EC 2.7.11.24]
  MAPK9 (130577953): mitogen-activated protein kinase 9 [K04440; EC 2.7.11.24]
  BAX (130586922): apoptosis regulator BAX isoform X1 [K02159]
  CAPN11 (130576174): calpain-11 [K01367; EC 3.4.22.52]
  130588003: calpain-1 catalytic subunit-like [K01367; EC 3.4.22.52]
  CAPN2 (130583044): calpain-2 catalytic subunit [K03853; EC 3.4.22.53]
  MARCHF6 (130580841): E3 ubiquitin-protein ligase MARCHF6 isoform X1 [K10661; EC 2.3.2.27]
  UBE2J1 (130584603): ubiquitin-conjugating enzyme E2 J1 isoform X1 [K10578; EC 2.3.2.23]
  UBE2J2 (130587475): ubiquitin-conjugating enzyme E2 J2 [K04554; EC 2.3.2.23]
  UBE2G1 (130579012): ubiquitin-conjugating enzyme E2 G1 isoform X1 [K10575; EC 2.3.2.23]
  UBE2G2 (130582339): ubiquitin-conjugating enzyme E2 G2 [K04555; EC 2.3.2.23]
  RNF185 (130578016): E3 ubiquitin-protein ligase RNF185 [K10666; EC 2.3.2.27]
  SELENOS (130578911): selenoprotein S [K14025]
  SEL1L (130583051): protein sel-1 homolog 1 [K14026]
  HERPUD1 (130579514): homocysteine-responsive endoplasmic reticulum-resident ubiquitin-like domain member 1 protein [K14027]
  AMFR (130572702): E3 ubiquitin-protein ligase AMFR [K10636; EC 2.3.2.36]
  STUB1 (130584949): E3 ubiquitin-protein ligase CHIP [K09561; EC 2.3.2.27]
  UBE2D2 (130580296): ubiquitin-conjugating enzyme E2 D2 [K06689; EC 2.3.2.23]
  UBE2D3 (130584259): ubiquitin-conjugating enzyme E2 D3 isoform X1 [K06689; EC 2.3.2.23]
  UBE2D1 (130585241): ubiquitin-conjugating enzyme E2 D1 isoform X1 [K06689; EC 2.3.2.23]
  PRKN (130576043): E3 ubiquitin-protein ligase parkin [K04556; EC 2.3.2.31]
  RBX1 (130587945): E3 ubiquitin-protein ligase RBX1 [K03868; EC 2.3.2.32]
  CUL1 (130584535): cullin-1 isoform X1 [K03347]
  SKP1 (130576572): S-phase kinase-associated protein 1 [K03094]
  FBXO2 (130583054): F-box only protein 2 [K10099]
  130583055: F-box only protein 44-like [K10100]

The pathway described above: Protein processing in endoplasmic reticulum - Malurus melanocephalus (red-backed fairy wren)
KEGG pathway mmea04141
Class: Genetic Information Processing > Folding, sorting and degradation
